# Glycine, serine and threonine metabolism - Mycolicibacterium senegalense
KEGG pathway msen00260
Organism: Mycolicibacterium senegalense (Prokaryotes > Bacteria > Actinomycetota > Mycolicibacterium)
Derived from the reference map by orthology, which does not show that the pathway is active here.
Class: Metabolism > Amino acid metabolism

Threonine biosynthesis, aspartate => homoserine => threonine (module M00018, complete in this genome)
Step 1: L-Aspartate => 4-Phospho-L-aspartate. ATP + L-Aspartate <=> ADP + 4-Phospho-L-aspartate (R00480, EC 2.7.2.4). Catalysed by aspartate kinase: K3U95_26820.
Step 2: 4-Phospho-L-aspartate => L-Aspartate 4-semialdehyde. L-Aspartate 4-semialdehyde + Orthophosphate + NADP+ <=> 4-Phospho-L-aspartate + NADPH + H+ (R02291, EC 1.2.1.11). Catalysed by aspartate-semialdehyde dehydrogenase: K3U95_26815.
Step 3: L-Aspartate 4-semialdehyde <=> L-Homoserine. L-Homoserine + NAD+ <=> L-Aspartate 4-semialdehyde + NADH + H+ (R01773, EC 1.1.1.3). Catalysed by homoserine dehydrogenase: K3U95_08520. Alternatively: L-Homoserine + NADP+ <=> L-Aspartate 4-semialdehyde + NADPH + H+ (R01775, EC 1.1.1.3). Catalysed by homoserine dehydrogenase: K3U95_08520.
Step 4: L-Homoserine => O-Phospho-L-homoserine. ATP + L-Homoserine <=> ADP + O-Phospho-L-homoserine (R01771, EC 2.7.1.39). Catalysed by homoserine kinase: thrB (K3U95_08530).
Step 5: O-Phospho-L-homoserine => L-Threonine. O-Phospho-L-homoserine + H2O <=> L-Threonine + Orthophosphate (R01466, EC 4.2.3.1). Catalysed by threonine synthase: thrC (K3U95_08525).

Ectoine biosynthesis, aspartate => ectoine (module M00033, complete in this genome)
Step 1: L-Aspartate => 4-Phospho-L-aspartate. Reaction R00480 (K3U95_26820), as in step 1 of module M00018.
Step 2: 4-Phospho-L-aspartate => L-Aspartate 4-semialdehyde. Reaction R02291 (K3U95_26815), as in step 2 of module M00018.
Step 3: L-Aspartate 4-semialdehyde => L-2,4-Diaminobutanoate. L-Glutamate + L-Aspartate 4-semialdehyde <=> 2-Oxoglutarate + L-2,4-Diaminobutanoate (R06977, EC 2.6.1.76). Catalysed by diaminobutyrate-2-oxoglutarate transaminase: ectB (K3U95_15090), K3U95_25705.
Step 4: L-2,4-Diaminobutanoate => N(gamma)-Acetyldiaminobutyrate. L-2,4-Diaminobutanoate + Acetyl-CoA <=> N(gamma)-Acetyldiaminobutyrate + CoA (R06978, EC 2.3.1.178). Catalysed by L-2,4-diaminobutyric acid acetyltransferase: ectA (K3U95_15095).
Step 5: N(gamma)-Acetyldiaminobutyrate => Ectoine. N(gamma)-Acetyldiaminobutyrate <=> H2O + Ectoine (R06979, EC 4.2.1.108). Catalysed by L-ectoine synthase: K3U95_15085.

Serine biosynthesis, glycerate-3P => serine (module M00020, complete in this genome)
Step 1: 3-Phospho-D-glycerate <=> 3-Phosphonooxypyruvate. 3-Phospho-D-glycerate + NAD+ <=> 3-Phosphonooxypyruvate + NADH + H+ (R01513, EC 1.1.1.95). Catalysed by D-3-phosphoglycerate dehydrogenase / 2-oxoglutarate reductase: serA (K3U95_18345).
Step 2: 3-Phosphonooxypyruvate <=> O-Phospho-L-serine. O-Phospho-L-serine + 2-Oxoglutarate <=> 3-Phosphonooxypyruvate + L-Glutamate (R04173, EC 2.6.1.52). Catalysed by phosphoserine aminotransferase: serC (K3U95_23935).
Step 3: O-Phospho-L-serine => L-Serine. O-Phospho-L-serine + H2O <=> L-Serine + Orthophosphate (R00582, EC 3.1.3.3). Catalysed by phosphoserine phosphatase: serB (K3U95_18590).

Glycine cleavage system (module M00621, complete in this genome)
Step 1: Glycine + Lipoylprotein <=> [Protein]-S8-aminomethyldihydrolipoyllysine + CO2 (R03425, EC 1.4.4.2). Catalysed by glycine cleavage system P protein (glycine dehydrogenase): gcvP (K3U95_14030).
Step 2: [Protein]-S8-aminomethyldihydrolipoyllysine + Tetrahydrofolate <=> Dihydrolipoylprotein + 5,10-Methylenetetrahydrofolate + Ammonia (R04125, EC 2.1.2.10). Catalysed by glycine cleavage system T protein (aminomethyltransferase): gcvT (K3U95_15665).
Step 3: Dihydrolipoylprotein => Lipoylprotein. Dihydrolipoylprotein + NAD+ <=> Lipoylprotein + NADH + H+ (R03815, EC 1.8.1.4). Catalysed by dihydrolipoyl dehydrogenase: lpdA (K3U95_04480).
Step 4: From the substrate of step 2: Glycine + Tetrahydrofolate => Ammonia + 5,10-Methylenetetrahydrofolate. Glycine + Tetrahydrofolate + NAD+ <=> 5,10-Methylenetetrahydrofolate + Ammonia + CO2 + NADH + H+ (R01221, EC 1.4.1.27). Catalysed by glycine cleavage system P protein (glycine dehydrogenase): gcvP; dihydrolipoyl dehydrogenase: lpdA; glycine cleavage system T protein (aminomethyltransferase): gcvT; glycine cleavage system H protein: gcvH (K3U95_14055).

Cysteine biosynthesis, homocysteine + serine => cysteine (module M00338, complete in this genome)
Step 1: L-Serine + L-Homocysteine => L-Cystathionine. L-Serine + L-Homocysteine <=> L-Cystathionine + H2O (R01290, EC 4.2.1.22). Catalysed by cystathionine beta-synthase: K3U95_22045.
Step 2: L-Cystathionine <=> L-Cysteine. L-Cystathionine + H2O <=> L-Cysteine + Ammonia + 2-Oxobutanoate (R01001, EC 4.4.1.1). Catalysed by cystathionine gamma-lyase: K3U95_18255.

Further reactions
  Glycine <=> L-Serine. 5,10-Methylenetetrahydrofolate + Glycine + H2O <=> Tetrahydrofolate + L-Serine (R00945, EC 2.1.2.1). Catalysed by glycine hydroxymethyltransferase: K3U95_21925.
  L-Serine => Pyruvate. L-Serine <=> Pyruvate + Ammonia (R00220, EC 4.3.1.17, 4.3.1.19). Catalysed by L-serine dehydratase: K3U95_03445; threonine dehydratase: ilvA (K3U95_12200).
  Betaine aldehyde => Betaine. Betaine aldehyde + NAD+ + H2O <=> Betaine + NADH + 2 H+ (R02565, EC 1.2.1.8). Catalysed by betaine-aldehyde dehydrogenase: K3U95_07905.
  Betaine aldehyde => Betaine. Betaine aldehyde + NADP+ + H2O <=> Betaine + NADPH + 2 H+ (R02566, EC 1.2.1.8). Catalysed by betaine-aldehyde dehydrogenase: K3U95_07905.
  L-2,4-Diaminobutanoate => 1,3-Diaminopropane. L-2,4-Diaminobutanoate <=> 1,3-Diaminopropane + CO2 (R07650, EC 4.1.1.86). Catalysed by L-2,4-diaminobutyrate decarboxylase: K3U95_25700.
  Ectoine => 5-Hydroxyectoine. Ectoine + 2-Oxoglutarate + Oxygen <=> 5-Hydroxyectoine + Succinate + CO2 (R08050, EC 1.14.11.55). Catalysed by ectoine hydroxylase: thpD (K3U95_15080).
  L-Threonine <=> Glycine. L-Threonine <=> Glycine + Acetaldehyde (R00751, EC 4.1.2.48). Catalysed by threonine aldolase: K3U95_16330.
  Aminoacetone => Methylglyoxal. Aminoacetone + H2O + Oxygen <=> Methylglyoxal + Ammonia + Hydrogen peroxide (R02529, EC 1.4.3.21, 1.4.3.4). Catalysed by monoamine oxidase: K3U95_13005, K3U95_14325, K3U95_19890; primary-amine oxidase: K3U95_14850, K3U95_17875.
  Glycine <=> L-Allothreonine. L-Allothreonine <=> Glycine + Acetaldehyde (R06171, EC 4.1.2.48). Catalysed by threonine aldolase: K3U95_16330.
  L-Threonine => 2-Oxobutanoate. L-Threonine <=> 2-Oxobutanoate + Ammonia (R00996, EC 4.3.1.19). Catalysed by threonine dehydratase: ilvA.
  L-Serine => L-Cysteine. L-Serine + Hydrogen sulfide <=> L-Cysteine + H2O (R00891, EC 4.2.1.22). Catalysed by cystathionine beta-synthase: K3U95_22045.
  L-Serine => Phosphatidylserine. CDP-diacylglycerol + L-Serine <=> CMP + Phosphatidylserine (R01800, EC 2.7.8.8). Catalysed by CDP-diacylglycerol---serine O-phosphatidyltransferase: pssA (K3U95_04245).
  L-Serine => L-Tryptophan. L-Serine + Indoleglycerol phosphate <=> L-Tryptophan + D-Glyceraldehyde 3-phosphate + H2O (R02722, EC 4.2.1.20). Catalysed by tryptophan synthase alpha chain: trpA (K3U95_12405); tryptophan synthase beta chain: trpB (K3U95_12400); tryptophan synthase beta chain: K3U95_12730.
  D-Glycerate => 2-Phospho-D-glycerate. D-Glycerate + ATP <=> 2-Phospho-D-glycerate + ADP (R08572, EC 2.7.1.165). Catalysed by glycerate 2-kinase: K3U95_17855.
  2-Phospho-D-glycerate <=> 3-Phospho-D-glycerate (R01518, EC 5.4.2.11). Catalysed by 2,3-bisphosphoglycerate-dependent phosphoglycerate mutase: K3U95_04630.

Modules complete in this genome
  Serine biosynthesis, glycerate-3P => serine (M00020)
  Ectoine biosynthesis, aspartate => ectoine (M00033)
  Cysteine biosynthesis, homocysteine + serine => cysteine (M00338)
  Threonine biosynthesis, aspartate => homoserine => threonine (M00018)
  Glycine cleavage system (M00621)
